Purine and Pyrimidine Biosynthesis in Archangium gephyra DSM 2261
Subsystem of EMBL GEMs Archangium gephyra DSM 2261, a genome-scale metabolic model of Archangium gephyra DSM 2261. It holds 25 reactions and 28 genes.
The model file names no subsystems; reactions are grouped by the subsystem or pathway that their identifiers have in BiGG, VMH, KEGG or MetaCyc, so a group may be only a fragment of its pathway.

- L-Aspartate + GTP + IMP -> N6-(1,2-Dicarboxyethyl)-AMP + GDP + 2 H+ + Phosphate in the cytosol. Adenylosuccinate synthase (EC 6.3.4.4), encoded by WP_047859045.1 or WP_053067236.1.
- N6-(1,2-Dicarboxyethyl)-AMP <-> AMP + Fumarate in the cytosol. Adenylsuccinate lyase (EC 4.3.2.2), encoded by WP_047859577.1.
- (S)-2-[5-Amino-1-(5-phospho-D-ribosyl)imidazole-4-carboxamido]succinate <-> 5-Amino-1-(5-Phospho-D-ribosyl)imidazole-4-carboxamide + Fumarate in the cytosol. Adenylosuccinate lyase (EC 4.3.2.2), encoded by WP_047859577.1.
- 10-Formyltetrahydrofolate + 5-Amino-1-(5-Phospho-D-ribosyl)imidazole-4-carboxamide <-> 5-Formamido-1-(5-phospho-D-ribosyl)imidazole-4-carboxamide + 5,6,7,8-Tetrahydrofolate in the cytosol. Phosphoribosylaminoimidazolecarboxamide formyltransferase (EC 2.1.2.3), encoded by WP_047858761.1.
- H2O + IMP <-> 5-Formamido-1-(5-phospho-D-ribosyl)imidazole-4-carboxamide in the cytosol. IMP cyclohydrolase (EC 3.5.4.10), encoded by WP_047858761.1.
- 10-Formyltetrahydrofolate + N1-(5-Phospho-D-ribosyl)glycinamide <-> N2-Formyl-N1-(5-phospho-D-ribosyl)glycinamide + H+ + 5,6,7,8-Tetrahydrofolate in the cytosol. Phosphoribosylglycinamide formyltransferase (EC 2.1.2.2), encoded by WP_047858895.1.
- ATP + N2-Formyl-N1-(5-phospho-D-ribosyl)glycinamide + L-Glutamine + H2O -> ADP + 2-(Formamido)-N1-(5-phospho-D-ribosyl)acetamidine + L-Glutamate + H+ + Phosphate in the cytosol. Phosphoribosylformylglycinamidine synthase (EC 6.3.5.3), encoded by WP_047858620.1.
- ATP + 2-(Formamido)-N1-(5-phospho-D-ribosyl)acetamidine -> ADP + 5-amino-1-(5-phospho-D-ribosyl)imidazole + 2 H+ + Phosphate in the cytosol. Phosphoribosylaminoimidazole synthase (EC 6.3.3.1), encoded by WP_047858894.1.
- 5-amino-1-(5-phospho-D-ribosyl)imidazole + ATP + Bicarbonate -> 5-phosphoribosyl-5-carboxyaminoimidazole + ADP + H+ + Phosphate in the cytosol. Phosphoribosylaminoimidazole carboxylase (EC 6.3.4.18), encoded by WP_047860719.1.
- 5-amino-1-(5-phospho-D-ribosyl)imidazole-4-carboxylate <-> 5-phosphoribosyl-5-carboxyaminoimidazole in the cytosol. Phosphoribosylaminoimidazole carboxylase (mutase rxn) (EC 5.4.99.18), encoded by WP_047860719.1 or WP_047862739.1.
- L-Aspartate + Carbamoyl phosphate -> N-Carbamoyl-L-aspartate + H+ + Phosphate in the cytosol. Aspartate carbamoyltransferase (EC 2.1.3.2), encoded by WP_047854858.1 or WP_047857457.1.
- (S)-Dihydroorotate + H2O <-> N-Carbamoyl-L-aspartate + H+ in the cytosol. Dihydroorotase (EC 3.5.2.3), encoded by WP_047854858.1 or WP_047855948.1 or WP_047862279.1 or WP_082175491.1.
- ATP + L-Glutamine + H2O + UTP -> ADP + CTP + L-Glutamate + 2 H+ + Phosphate in the cytosol. CTP synthase (glutamine) (EC 6.3.4.2), encoded by WP_047855428.1.
- (S)-Dihydroorotate + Ubiquinone-8 -> Orotate + Ubiquinol-8 in the cytosol. Dihydoorotic acid dehydrogenase (quinone8), encoded by WP_047858656.1.
- Orotidine 5'-phosphate + Diphosphate <-> Orotate + 5-Phospho-alpha-D-ribose 1-diphosphate in the cytosol. Orotate phosphoribosyltransferase (EC 2.4.2.10), encoded by WP_082175274.1.
- L-Glutamine + H2O + 5-Phospho-alpha-D-ribose 1-diphosphate -> L-Glutamate + Diphosphate + 5-Phospho-beta-D-ribosylamine in the cytosol. Glutamine phosphoribosyldiphosphate amidotransferase (EC 2.4.2.14), encoded by WP_047855448.1.
- ATP + Glycine + 5-Phospho-beta-D-ribosylamine <-> ADP + N1-(5-Phospho-D-ribosyl)glycinamide + H+ + Phosphate in the cytosol. Phosphoribosylglycinamide synthase (EC 6.3.4.13), encoded by WP_047858760.1.
- (S)-Dihydroorotate + Menaquinone 8 -> Menaquinol 8 + Orotate in the cytosol. Dihydroorotic acid (menaquinone-8), encoded by WP_047858656.1.
- (S)-Dihydroorotate + O2 -> Hydrogen peroxide + Orotate in the cytosol. Dihydoorotic acid dehydrogenase  irreversible (EC 1.3.99.11), encoded by WP_047858656.1.
- H2O + IMP + NAD+ -> H+ + NADH + Xanthosine 5'-phosphate in the cytosol. IMP dehydrogenase (EC 1.1.1.205), encoded by WP_047857806.1 or WP_047858368.1 or WP_053065969.1.
- ATP + Ammonium + Xanthosine 5'-phosphate -> AMP + GMP + 2 H+ + Diphosphate in the cytosol. GMP synthase (EC 6.3.5.2), encoded by WP_047857804.1 or WP_047857881.1 or WP_047859705.1.
- DATP + GMP <-> DADP + GDP in the cytosol. Guanylate kinase  GMPdATP (EC 2.7.4.8), encoded by WP_047856892.1.
- ATP + L-Glutamine + H2O + Xanthosine 5'-phosphate -> AMP + L-Glutamate + GMP + 2 H+ + Diphosphate in the cytosol. GMP synthase (EC 6.3.5.2), encoded by WP_047857804.1 or WP_047857881.1 or WP_047859705.1.
- H+ + Orotidine 5'-phosphate -> CO2 + UMP in the cytosol. Orotidine-5'-phosphate decarboxylase (EC 4.1.1.23), encoded by WP_053066534.1.
- 5-amino-1-(5-phospho-D-ribosyl)imidazole-4-carboxylate + L-Aspartate + ATP -> (S)-2-[5-Amino-1-(5-phospho-D-ribosyl)imidazole-4-carboxamido]succinate + ADP + H+ + Phosphate in the cytosol. Phosphoribosylaminoimidazolesuccinocarboxamide synthase (EC 6.3.2.6), encoded by WP_047859560.1.